Organism: Brasilonema sennae CENA114. Proteins placed by automatic annotation (unreviewed entries).

Sub-pathway: (R)-lactate from methylglyoxal
Step 2 of 2: hydroxyacylglutathione hydrolase (EC 3.1.2.6). Genes: gloB (DP114_27810, A0A856MKH2)
  an S-(2-hydroxyacyl)glutathione + H2O = a 2-hydroxy carboxylate + glutathione + H(+) [RHEA:21864]

Pathway: methylglyoxal degradation (secondary metabolite metabolism) in Brasilonema sennae CENA114.
